A KEGG organism pathway
Organism: Helicobacter cetorum MIT 00-7128 (Prokaryotes > Bacteria > Campylobacterota > Helicobacter)
Projected from a reference pathway through KEGG orthologs, so not all of it need apply to this organism.

Reaction sequence 1:
Step 1: UDP-N-acetyl-alpha-D-glucosamine => UDP-2-acetamido-2,6-dideoxy-beta-L-arabino-hexos-4-ulose. UDP-N-acetyl-alpha-D-glucosamine <=> UDP-2-acetamido-2,6-dideoxy-beta-L-arabino-hexos-4-ulose + H2O (R09697, EC 4.2.1.115). Catalysed by UDP-N-acetylglucosamine 4,6-dehydratase: HCW_07265.
Step 2: UDP-2-acetamido-2,6-dideoxy-beta-L-arabino-hexos-4-ulose => UDP-4-amino-4,6-dideoxy-N-acetyl-beta-L-altrosamine. UDP-4-amino-4,6-dideoxy-N-acetyl-beta-L-altrosamine + 2-Oxoglutarate <=> UDP-2-acetamido-2,6-dideoxy-beta-L-arabino-hexos-4-ulose + L-Glutamate (R09825, EC 2.6.1.92). Catalysed by UDP-4-amino-4,6-dideoxy-L-N-acetyl-beta-L-altrosamine transaminase: HCW_04930.
Step 3: UDP-4-amino-4,6-dideoxy-N-acetyl-beta-L-altrosamine => UDP-2,4-bis(acetamido)-2,4,6-trideoxy-beta-L-altropyranose. UDP-4-amino-4,6-dideoxy-N-acetyl-beta-L-altrosamine + Acetyl-CoA <=> UDP-2,4-bis(acetamido)-2,4,6-trideoxy-beta-L-altropyranose + CoA (R09842, EC 2.3.1.202). Catalysed by UDP-4-amino-4,6-dideoxy-N-acetyl-beta-L-altrosamine N-acetyltransferase: HCW_06080.
Step 4: UDP-2,4-bis(acetamido)-2,4,6-trideoxy-beta-L-altropyranose => 2,4-Bis(acetamido)-2,4,6-trideoxy-beta-L-altropyranose. UDP-2,4-bis(acetamido)-2,4,6-trideoxy-beta-L-altropyranose + H2O <=> 2,4-Bis(acetamido)-2,4,6-trideoxy-beta-L-altropyranose + UDP (R09834, EC 3.6.1.57). Catalysed by UDP-2,4-diacetamido-2,4,6-trideoxy-beta-L-altropyranose hydrolase: HCW_06085.
Step 5: 2,4-Bis(acetamido)-2,4,6-trideoxy-beta-L-altropyranose => Pseudaminic acid. 2,4-Bis(acetamido)-2,4,6-trideoxy-beta-L-altropyranose + Phosphoenolpyruvate + H2O <=> Pseudaminic acid + Orthophosphate (R09841, EC 2.5.1.97). Catalysed by pseudaminic acid synthase: HCW_03725.
Step 6: Pseudaminic acid => CMP-pseudaminic acid. Pseudaminic acid + CTP <=> CMP-pseudaminic acid + Diphosphate (R09843, EC 2.7.7.81). Catalysed by pseudaminic acid cytidylyltransferase: HCW_06090.

Reaction sequence 2:
Step 1: GDP-mannose => GDP-4-dehydro-6-deoxy-D-mannose. GDP-mannose <=> GDP-4-dehydro-6-deoxy-D-mannose + H2O (R00888, EC 4.2.1.47). Catalysed by GDPmannose 4,6-dehydratase: HCW_00160.
Step 2: GDP-4-dehydro-6-deoxy-D-mannose => GDP-L-fucose. GDP-L-fucose + NADP+ <=> GDP-4-dehydro-6-deoxy-D-mannose + NADPH + H+ (R05692, EC 1.1.1.271). Catalysed by GDP-L-fucose synthase: HCW_00155.

Further reactions:
  UDP-glucose => UDP-glucuronate. UDP-glucose + H2O + 2 NAD+ <=> UDP-glucuronate + 2 NADH + 2 H+ (R00286, EC 1.1.1.22). Catalysed by UDPglucose 6-dehydrogenase: HCW_07015.
  UDP-N-acetyl-alpha-D-glucosamine => N-Acetyl-D-mannosamine. UDP-N-acetyl-alpha-D-glucosamine + H2O <=> N-Acetyl-D-mannosamine + UDP (R00414, EC 3.2.1.183). Catalysed by UDP-N-acetylglucosamine 2-epimerase (hydrolysing): HCW_07300.
  UDP-N-acetyl-2-amino-2-deoxy-D-glucuronate => UDP-2-acetamido-2-deoxy-alpha-D-ribo-hex-3-uluronate. UDP-N-acetyl-2-amino-2-deoxy-D-glucuronate + NAD+ <=> UDP-2-acetamido-2-deoxy-alpha-D-ribo-hex-3-uluronate + NADH + H+ (R10140, EC 1.1.1.335). Catalysed by UDP-N-acetyl-2-amino-2-deoxyglucuronate dehydrogenase: HCW_05405.
  D-Mannose 1-phosphate <=> GDP-mannose. GTP + D-Mannose 1-phosphate <=> Diphosphate + GDP-mannose (R00885, EC 2.7.7.13). Catalysed by mannose-1-phosphate guanylyltransferase: HCW_00165.
  D-Glucose 1-phosphate <=> UDP-glucose. UTP + D-Glucose 1-phosphate <=> Diphosphate + UDP-glucose (R00289, EC 2.7.7.9). Catalysed by UTP--glucose-1-phosphate uridylyltransferase: HCW_04705.
  N-Acetyl-alpha-D-glucosamine 1-phosphate => UDP-N-acetyl-alpha-D-glucosamine. UTP + N-Acetyl-alpha-D-glucosamine 1-phosphate <=> Diphosphate + UDP-N-acetyl-alpha-D-glucosamine (R00416, EC 2.7.7.23). Catalysed by bifunctional UDP-N-acetylglucosamine pyrophosphorylase / glucosamine-1-phosphate N-acetyltransferase: glmU (HCW_05415).

Other genes on the map:
  HCW_07750: UDP-glucose 4-epimerase [K01784; EC 5.1.3.2]

Name of this pathway: O-Antigen nucleotide sugar biosynthesis - Helicobacter cetorum MIT 00-7128
KEGG pathway hce00541
Class: Metabolism > Glycan biosynthesis and metabolism

Modules complete in this genome:
  CMP-KDO biosynthesis, ribulose-5P => CMP-KDO (M00063)
  ADP-LDmanHep biosynthesis, sedoheptulose-7P => ADP-LDmanHep (M00064)
  GDP-L-Fuc biosynthesis, GDP-Man => GDP-L-Fuc (M01016)
  CMP-Pse5Ac7Ac biosynthesis, UDP-GlcNAc => CMP-Pse5Ac7Ac (M01007)
